# One carbon pool by folate - Nocardioides anomalus
KEGG pathway nano00670
Organism: Nocardioides anomalus (Prokaryotes > Bacteria > Actinomycetota > Nocardioides)
The steps and any description are KEGG's general ones. This genome's genes are matched to them by orthology.
Only part of this genome's gene assignments is listed here.
Class: Metabolism > Metabolism of cofactors and vitamins

Betaine biosynthesis, choline => betaine (module M00555, complete in this genome)
(1) Choline => Betaine aldehyde. Choline + Acceptor <=> Betaine aldehyde + Reduced acceptor (R01025, EC 1.1.99.1). Catalysed by choline dehydrogenase: betA (G5V58_23250).
(2) Betaine aldehyde => Betaine. Betaine aldehyde + NAD+ + H2O <=> Betaine + NADH + 2 H+ (R02565, EC 1.2.1.8). Catalysed by betaine-aldehyde dehydrogenase: G5V58_06035, G5V58_23245. Alternatively: Betaine aldehyde + NADP+ + H2O <=> Betaine + NADPH + 2 H+ (R02566, EC 1.2.1.8). Catalysed by betaine-aldehyde dehydrogenase: G5V58_06035, G5V58_23245.

Methionine degradation (module M00035, partly present)
(1) L-Methionine => S-Adenosyl-L-methionine. Orthophosphate + Diphosphate + S-Adenosyl-L-methionine <=> ATP + L-Methionine + H2O (R00177, EC 2.5.1.6). Catalysed by S-adenosylmethionine synthetase: G5V58_12490.
(2) S-Adenosyl-L-methionine => S-Adenosyl-L-homocysteine. Reaction R04858.
(3) S-Adenosyl-L-homocysteine => L-Homocysteine. S-Adenosyl-L-homocysteine + H2O <=> Adenosine + L-Homocysteine (R00192, EC 3.13.2.1). Catalysed by adenosylhomocysteinase: G5V58_15705.
(4) L-Serine + L-Homocysteine => L-Cystathionine. L-Serine + L-Homocysteine <=> L-Cystathionine + H2O (R01290, EC 4.2.1.22). Catalysed by cystathionine beta-synthase: G5V58_17705.

C1-unit interconversion, prokaryotes (module M00140, partly present)
(1) Tetrahydrofolate <=> 5,10-Methylenetetrahydrofolate. 5,10-Methylenetetrahydrofolate + Glycine + H2O <=> Tetrahydrofolate + L-Serine (R00945, EC 2.1.2.1). Catalysed by glycine hydroxymethyltransferase: G5V58_13010.
(2) 5,10-Methylenetetrahydrofolate <=> 5,10-Methenyltetrahydrofolate. 5,10-Methylenetetrahydrofolate + NADP+ <=> 5,10-Methenyltetrahydrofolate + NADPH (R01220, EC 1.5.1.5). Catalysed by methylenetetrahydrofolate dehydrogenase (NADP+) / methenyltetrahydrofolate cyclohydrolase: G5V58_16450.
(3) 5,10-Methenyltetrahydrofolate <=> 10-Formyltetrahydrofolate. 5,10-Methenyltetrahydrofolate + H2O <=> 10-Formyltetrahydrofolate + H+ (R01655, EC 3.5.4.9). Catalysed by methylenetetrahydrofolate dehydrogenase (NADP+) / methenyltetrahydrofolate cyclohydrolase: G5V58_16450.
(4) 10-Formyltetrahydrofolate <=> Tetrahydrofolate. Reaction R00943.

Further reactions
5-Methyltetrahydrofolate <=> Tetrahydrofolate. 5-Methyltetrahydrofolate + L-Homocysteine <=> Tetrahydrofolate + L-Methionine (R00946, EC 2.1.1.13). Catalysed by 5-methyltetrahydrofolate--homocysteine methyltransferase: G5V58_04180, metH (G5V58_10895), G5V58_23195.
Tetrahydrofolate <=> 5,10-Methylenetetrahydrofolate. [Protein]-S8-aminomethyldihydrolipoyllysine + Tetrahydrofolate <=> Dihydrolipoylprotein + 5,10-Methylenetetrahydrofolate + Ammonia (R04125, EC 2.1.2.10). Catalysed by glycine cleavage system T protein (aminomethyltransferase): gcvT (G5V58_13275), G5V58_18070.
5,10-Methylenetetrahydrofolate <=> Dihydrofolate. dUMP + 5,10-Methylenetetrahydrofolate <=> Dihydrofolate + dTMP (R02101, EC 2.1.1.45). Catalysed by thymidylate synthase: G5V58_13250.
Dihydrofolate <=> Tetrahydrofolate. Tetrahydrofolate + NAD+ <=> Dihydrofolate + NADH + H+ (R00936, EC 1.5.1.3). Catalysed by dihydrofolate reductase: G5V58_13245.
Dihydrofolate <=> Tetrahydrofolate. Tetrahydrofolate + NADP+ <=> Dihydrofolate + NADPH + H+ (R00939, EC 1.5.1.3). Catalysed by dihydrofolate reductase: G5V58_13245.
5,10-Methylenetetrahydrofolate => 5-Methyltetrahydrofolate. 5-Methyltetrahydrofolate + NAD+ <=> 5,10-Methylenetetrahydrofolate + NADH + H+ (R07168, EC 1.5.1.54). Catalysed by methylenetetrahydrofolate reductase (NADH): metF (G5V58_07055), G5V58_23170.
5,10-Methenyltetrahydrofolate => Folinic acid. Folinic acid <=> 5,10-Methenyltetrahydrofolate + H2O (R02300, EC 2.1.2.10). Catalysed by glycine cleavage system T protein (aminomethyltransferase): gcvT, G5V58_18070.
Folinic acid => 5,10-Methenyltetrahydrofolate. ATP + Folinic acid + H+ <=> ADP + Orthophosphate + 5,10-Methenyltetrahydrofolate (R02301, EC 6.3.3.2). Catalysed by 5-formyltetrahydrofolate cyclo-ligase: G5V58_00635.
10-Formyltetrahydrofolate => Tetrahydrofolate. 10-Formyltetrahydrofolate + H2O <=> Formate + Tetrahydrofolate (R00944, EC 3.5.1.10). Catalysed by formyltetrahydrofolate deformylase: purU (G5V58_23215).
10-Formyltetrahydrofolate <=> Tetrahydrofolate. 10-Formyltetrahydrofolate + 1-(5'-Phosphoribosyl)-5-amino-4-imidazolecarboxamide <=> Tetrahydrofolate + 1-(5'-Phosphoribosyl)-5-formamido-4-imidazolecarboxamide (R04560, EC 2.1.2.3). Catalysed by phosphoribosylaminoimidazolecarboxamide formyltransferase / IMP cyclohydrolase: purH (G5V58_16455).
Folate => Tetrahydrofolate. Tetrahydrofolate + 2 NAD+ <=> Folate + 2 NADH + 2 H+ (R00937, EC 1.5.1.3). Catalysed by dihydrofolate reductase: G5V58_13245.
Folate => Tetrahydrofolate. Tetrahydrofolate + 2 NADP+ <=> Folate + 2 NADPH + 2 H+ (R00940, EC 1.5.1.3). Catalysed by dihydrofolate reductase: G5V58_13245.
Folate <=> Dihydrofolate. Dihydrofolate + NAD+ <=> Folate + NADH + H+ (R02235, EC 1.5.1.3). Catalysed by dihydrofolate reductase: G5V58_13245.
Folate <=> Dihydrofolate. Dihydrofolate + NADP+ <=> Folate + NADPH + H+ (R02236, EC 1.5.1.3). Catalysed by dihydrofolate reductase: G5V58_13245.

Other genes on the map
gcvP (G5V58_11400): aminomethyl-transferring glycine dehydrogenase [K00281; EC 1.4.4.2]
G5V58_03880: aminomethyl-transferring glycine dehydrogenase subunit GcvPA [K00282; EC 1.4.4.2]
G5V58_03885: aminotransferase class V-fold PLP-dependent enzyme [K00283; EC 1.4.4.2]
lpdA (G5V58_13290): dihydrolipoyl dehydrogenase [K00382; EC 1.8.1.4]
lpdA (G5V58_16115): dihydrolipoyl dehydrogenase [K00382; EC 1.8.1.4]
gcvH (G5V58_11425): glycine cleavage system H protein [K02437]

Modules complete in this genome
Tetrahydrofolate biosynthesis, GTP => THF (M00126)
Betaine biosynthesis, choline => betaine (M00555)
Glycine cleavage system (M00621)
